# retinitis pigmentosa 103

Organism: Mus musculus
Source: Rat Genome Database disease ontology annotations
Evidence codes: ISO sequence orthology

A retinitis pigmentosa that is charaterized by onset of night blindness and/or loss of peripheral vision in adolescence and that has material basis in heterozygous mutation in the RNU6-1 gene on chromosome 15q23.

Genes annotated directly (1):
- Gm25064 (predicted gene, 25064): ISO from ClinVar; ISO from OMIM

Identifier: DOID:0051094
Parent terms: is a autosomal dominant disease; is a retinitis pigmentosa
